ZMYND8
Organism: Homo sapiens
Evidence: text mining, prediction, high-throughput screens or automatic expansion of pathway diagrams; not curated as such by hand
Identifier: Q9ULU4
Protein name: MYND-type zinc finger-containing chromatin reader ZMYND8

Text-mined or predicted regulation:
- CDK2 (Cyclin-dependent kinase 2) acts on ZMYND8 [NetworKIN; PMID 17570479]
- GSK3B (Glycogen synthase kinase-3 beta) acts on ZMYND8 [NetworKIN; PMID 17570479]
- MAPK14 (Mitogen-activated protein kinase 14) acts on ZMYND8 [NetworKIN; PMID 17570479]
- PRKDC (DNA-dependent protein kinase catalytic subunit) acts on ZMYND8 [NetworKIN; PMID 17570479]
- Transcription factors without a cited paper, each regulates transcription of ZMYND8: ADNP, AHR, ARID2, ARID3A, ARNT, ASCL1, ATF1, ATF2, ATF3, ATF7, BACH1, BHLHE40, CDX2, CEBPB, CEBPD, CEBPG, CREB1, CREB3, CREM, CUX1, E2F5, E2F6, ELF1, ELF3, EPAS1, ERG, ESRRA, ETV1, ETV4, ETV6, FOSL1, FOSL2, FOXK2, FOXM1, FOXP1, GABPA, GATA4, GATA6, GFI1B, GRHL2, HBP1, HHEX, HINFP, HMBOX1, IKZF1, IRF1, IRF9, JUN, JUNB, KDM5B, KLF1, KLF13, KLF4, KLF6, LEF1, MAFB, MAFG, MAFK, MAZ, MBD1, MBD3, MEF2A, MEIS1, MEIS2, MNT, MYBL2, MYCN, MYNN, NCOA1, NCOA2, NEUROD1, NFE2, NFE2L2, NFIC, NFYA, NFYB, NR1H2, NR2C2, NR2F1, NR2F2, NR2F6, PAX6, PBX2, PBX3, PDX1, PGR, PKNOX1, POU2F2, PPARG, RBPJ, RELA, REST, RFX5, RUNX2, SMAD1, SMAD3, SMAD5, SOX11, SOX13, SOX6, SOX9, SP4, SRF, STAT2, STAT3, TCF4, TCF7, TCF7L2, TEAD1, TFAP2A, TFAP4, TGIF2, VDR, XBP1, ZBED1, ZC3H8, ZEB1, ZEB2, ZHX1, ZKSCAN1, ZNF143, ZNF175, ZNF197, ZNF217, ZNF24, ZNF584, ZNF589, ZNF592, ZNF639, ZNF644, ZNF83, ZNF92 [ReMap, DoRothEA confidence D]; BCL11A, HSF1, NR5A2, TEAD4, ZNF384 [HOCOMOCO, ReMap, DoRothEA confidence C]; CEBPA, ETS1, FOS, HNF4A, MITF, PRDM14, TFAP2C, TP53 [PAZAR, ReMap, DoRothEA confidence B]; CTCF [ENCODE-proximal, PAZAR, DoRothEA confidence D]; E2F1 [JASPAR, PAZAR, DoRothEA confidence C]; EGR1, SOX2, SPI1, STAT1, ZNF263 [PAZAR, DoRothEA confidence D]; EP300 [ENCODE-distal, ENCODE-proximal]; FOXA2, HNF4G, JUND, MYC, RXRA [ENCODE-proximal, ReMap, DoRothEA confidence D]; GATA1, PPARGC1A [ENCODE-proximal]; GATA2, GATA3, TAL1 [ENCODE-proximal, PAZAR, ReMap, DoRothEA confidence B]; MAX, NANOG, POU5F1, TCF12, YY1 [ENCODE-distal, ReMap, DoRothEA confidence D]; NCOA3 [ARACNe-GTEx, ReMap, DoRothEA confidence C]; NR3C1, NR4A1, SREBF1, USF1 [JASPAR, ReMap, DoRothEA confidence C]; RAD21, TAF1 [ENCODE-distal]; SP1 [ENCODE-distal, ENCODE-proximal, ReMap, DoRothEA confidence D]; TBP [ENCODE-distal, JASPAR, ReMap, DoRothEA confidence C]; ZFX [HOCOMOCO, JASPAR, ReMap, DoRothEA confidence C]
- Phosphorylation at Ser486 by PRKCA [KEA; PMID 17570479]; PRKDC [KEA; PMID 17570479]
- Phosphorylation at Ser490 by CDK2 [KEA; PMID 17570479]; GSK3B [KEA; PMID 17570479]
- Phosphorylation at Ser547 by CDK2 [KEA; PMID 17570479]; MAPK14 [KEA; PMID 17570479]